Organism: Phytophthora kernoviae. Proteins placed by automatic annotation (unreviewed entries).

Sub-pathway: chorismate from D-erythrose 4-phosphate and phosphoenolpyruvate
Step 1 of 7: 3-deoxy-7-phosphoheptulonate synthase (EC 2.5.1.54). Genes: BBO99_00003448 (A0A421GU43)
  D-erythrose 4-phosphate + phosphoenolpyruvate + H2O = 7-phospho-2-dehydro-3-deoxy-D-arabino-heptonate + phosphate [RHEA:14717]
Step 6 of 7: 3-phosphoshikimate 1-carboxyvinyltransferase (EC 2.5.1.19); 3-dehydroquinate synthase (EC 4.2.3.4); 3-dehydroquinate dehydratase (EC 4.2.1.10); shikimate dehydrogenase (NADP(+)) (EC 1.1.1.25); shikimate kinase (EC 2.7.1.71). Genes: BBO99_00006609 (A0A3R7NDR3)
  3-phosphoshikimate + phosphoenolpyruvate = 5-O-(1-carboxyvinyl)-3-phosphoshikimate + phosphate [RHEA:21256]
  7-phospho-2-dehydro-3-deoxy-D-arabino-heptonate = 3-dehydroquinate + phosphate [RHEA:21968]
  3-dehydroquinate = 3-dehydroshikimate + H2O [RHEA:21096]
  shikimate + NADP(+) = 3-dehydroshikimate + NADPH + H(+) [RHEA:17737]
  shikimate + ATP = 3-phosphoshikimate + ADP + H(+) [RHEA:13121]
Step 7 of 7: chorismate synthase (EC 4.2.3.5). Genes: BBO99_00002971 (A0A3R7IF04)
  5-O-(1-carboxyvinyl)-3-phosphoshikimate = chorismate + phosphate [RHEA:21020]

Pathway: chorismate biosynthesis (metabolic intermediate biosynthesis) in Phytophthora kernoviae.
